Organism: Sphingomonas xanthus. Proteins placed by automatic annotation (unreviewed entries).

Sub-pathway: AMP from IMP
Step 1 of 2: adenylosuccinate synthase (EC 6.3.4.4). Genes: purA (FMM02_07625, A0A516ISH2)
  IMP + L-aspartate + GTP = N(6)-(1,2-dicarboxyethyl)-AMP + GDP + phosphate + 2 H(+) [RHEA:15753]
Step 2 of 2: adenylosuccinate lyase (EC 4.3.2.2). Genes: FMM02_02510 (A0A516IPT1)
  (2S)-2-[5-amino-1-(5-phospho-beta-D-ribosyl)imidazole-4-carboxamido]succinate = 5-amino-1-(5-phospho-beta-D-ribosyl)imidazole-4-carboxamide + fumarate [RHEA:23920]
  N(6)-(1,2-dicarboxyethyl)-AMP = fumarate + AMP [RHEA:16853]

Pathway: AMP biosynthesis via de novo pathway (purine metabolism) in Sphingomonas xanthus.
